One subsystem of 16bestgem Ectocarpus crouaniorum 2c MALE, a genome-scale metabolic model of Ectocarpus crouaniorum: 3 reactions and 6 genes.

reaction | equation | compartment | EC | gene rule | PMID
2.7.8.11-RXN | a CDP-diacylglycerol + myo-inositol -> a 1-phosphatidyl-1D-myo-inositol + CMP + H+ | cytosol | - | (E_crouaniorum_2c_M_contig29_8579_1) or (E_crouaniorum_2c_M_contig47_13364_1) or (E_crouaniorum_2c_M_contig47_13364_1 and E_crouaniorum_2c_M_contig29_8579_1) | -
CDP-diacylglycerol-L-serine O-phosphatidyltransferase | a CDP-diacylglycerol + L-serine -> CMP + a phosphatidylserine + H+ | cytosol | - | (E_crouaniorum_2c_M_contig42_12538_1) or (E_crouaniorum_2c_M_contig18_4268_1) | -
L-1-phosphatidylethanolamine:L-serine phosphatidyltransferase | a phosphatidylethanolamine + L-serine <-> a phosphatidylserine + ethanolamine | cytosol | - | (E_crouaniorum_2c_M_contig18_4268_1) or (E_crouaniorum_2c_M_contig1_462_1) or (E_crouaniorum_2c_M_contig19_4731_1) | -

Genes: E_crouaniorum_2c_M_contig29_8579_1, E_crouaniorum_2c_M_contig47_13364_1, E_crouaniorum_2c_M_contig42_12538_1, E_crouaniorum_2c_M_contig18_4268_1, E_crouaniorum_2c_M_contig1_462_1, E_crouaniorum_2c_M_contig19_4731_1

Subsystem: superpathway of phospholipid biosynthesis II (plants)